One subsystem of KBase model GCF_001511815.1, a genome-scale metabolic model of Streptomyces reticuli: 11 reactions and 11 genes.
The model file names no subsystems; reactions are grouped by the subsystem or pathway that their identifiers have in BiGG, VMH, KEGG or MetaCyc, so a group may be only a fragment of its pathway.

1. (S)-malate:NAD+ oxidoreductase, EC 1.1.1.299, 1.1.1.37
   NAD + L-Malate <=> NADH + Oxaloacetate + H+  (cytosol)
   Genes: TUE45_RS26345

2. acetyl-CoA:oxaloacetate C-acetyltransferase (thioester-hydrolysing), EC 2.3.3.1, 2.3.3.16, 2.3.3.3
   H2O + Acetyl-CoA + Oxaloacetate => CoA + H+ + Citrate  (cytosol)
   Genes: TUE45_RS16580 and TUE45_RS31305 and TUE45_RS21055

3. citrate hydro-lyase (cis-aconitate-forming), EC 4.2.1.3, 4.2.1.4
   Citrate <=> H2O + cis-Aconitate  (cytosol)
   Genes: TUE45_RS32550

4. isocitrate hydro-lyase (cis-aconitate-forming), EC 4.2.1.3
   Isocitrate <=> H2O + cis-Aconitate  (cytosol)
   Genes: TUE45_RS32550

5. Succinate:CoA ligase (ADP-forming), EC 6.2.1.5
   ATP + CoA + Succinate <=> ADP + Phosphate + Succinyl-CoA  (cytosol)
   Genes: TUE45_RS26270 and TUE45_RS26275

6. succinyl-CoA:enzyme N6-(dihydrolipoyl)lysine S-succinyltransferase, EC 2.3.1.61
   Succinyl-CoA + Dihydrolipoamide <=> CoA + S-Succinyldihydrolipoamide  (cytosol)
   Genes: TUE45_RS28520

7. 3-Carboxy-1-hydroxypropyl-ThPP:lipoamde, EC 1.2.4.2
   Lipoamide + 3-Carboxy-1-hydroxypropyl-ThPP <=> TPP + S-Succinyldihydrolipoamide  (cytosol)
   Genes: TUE45_RS28520

8. 2-Oxoglutarate:Thiamin diphosphate 2-oxidoreductase(decarboxylating, EC 1.2.4.2
   2-Oxoglutarate + TPP + H+ => CO2 + 3-Carboxy-1-hydroxypropyl-ThPP  (cytosol)
   Genes: TUE45_RS28520

9. (S)-malate hydro-lyase (fumarate-forming), EC 4.2.1.2
   L-Malate <=> H2O + Fumarate  (cytosol)
   Genes: TUE45_RS27425 or TUE45_RS27415

10. Isocitrate:NADP+ oxidoreductase (decarboxylating), EC 1.1.1.42
   NADP + Isocitrate <=> NADPH + H+ + Oxalosuccinate  (cytosol)
   Genes: TUE45_RS00200

11. oxalosuccinate carboxy-lyase (2-oxoglutarate-forming), EC 1.1.1.42, 4.1.1.-
   H+ + Oxalosuccinate => CO2 + 2-Oxoglutarate  (cytosol)
   Genes: TUE45_RS00200

Subsystem: Citrate cycle (TCA cycle)